Pathway: Steroid hormone biosynthesis - Caretta caretta (Loggerhead turtle)
KEGG pathway ccay00140
Organism: Caretta caretta (Loggerhead turtle) (Eukaryotes > Animals > Reptiles > Testudines)
Projected from a reference pathway through KEGG orthologs, so not all of it need apply to this organism.
Class: Metabolism > Lipid metabolism

C19-Steroid hormone biosynthesis (androgen backdoor pathway), pregnenolone => androsterone => dihydrotestosterone (module M00977, complete in this genome):
(1) Pregnenolone => 17alpha-Hydroxypregnenolone. Pregnenolone + [Reduced NADPH---hemoprotein reductase] + Oxygen <=> 17alpha-Hydroxypregnenolone + [Oxidized NADPH---hemoprotein reductase] + H2O (R03783, EC 1.14.14.19). Catalysed by steroid 17alpha-monooxygenase / 17alpha-hydroxyprogesterone deacetylase: CYP17A1 (125640071).
(2) 17alpha-Hydroxypregnenolone <=> 17alpha-Hydroxyprogesterone. 17alpha-Hydroxypregnenolone + NAD+ <=> 17alpha-Hydroxyprogesterone + NADH + H+ (R03327, EC 1.1.1.145, 5.3.3.1). Catalysed by 3beta-hydroxy-Delta5-steroid dehydrogenase / steroid Delta-isomerase: 125622274.
(3) 17alpha-Hydroxyprogesterone => 5alpha-Pregnan-17alpha-ol-3,20-dione. 5alpha-Pregnan-17alpha-ol-3,20-dione + NADP+ <=> 17alpha-Hydroxyprogesterone + NADPH + H+ (R13215, EC 1.3.1.22). Catalysed by 3-oxo-5-alpha-steroid 4-dehydrogenase 1: SRD5A1 (125631987).
(4) 5alpha-Pregnan-17alpha-ol-3,20-dione => 5alpha-Pregnane-3alpha,17alpha-diol-20-one. 5alpha-Pregnan-17alpha-ol-3,20-dione + NADH + H+ <=> 5alpha-Pregnane-3alpha,17alpha-diol-20-one + NAD+ (R13216, EC 1.1.1.239). Catalysed by 17beta-estradiol 17-dehydrogenase / all-trans-retinol dehydrogenase (NAD+) / 3alpha(17beta)-hydroxysteroid dehydrogenase (NAD+): 125627856.
(5) 5alpha-Pregnane-3alpha,17alpha-diol-20-one => Androsterone. 5alpha-Pregnane-3alpha,17alpha-diol-20-one + [Reduced NADPH---hemoprotein reductase] + Oxygen <=> Androsterone + Acetate + [Oxidized NADPH---hemoprotein reductase] + H2O (R13218, EC 1.14.14.32). Catalysed by steroid 17alpha-monooxygenase / 17alpha-hydroxyprogesterone deacetylase: CYP17A1.
(6) Androsterone => Androstan-3alpha,17beta-diol. Androstan-3alpha,17beta-diol + NAD+ <=> Androsterone + NADH + H+ (R13039, EC 1.1.1.51, 1.1.1.-). Catalysed by aldo-keto reductase family 1 member C3: 125625831; hydroxysteroid 17beta dehydrogenase 11: 125635748. Alternatively: Androsterone + NADPH + H+ <=> Androstan-3alpha,17beta-diol + NADP+ (R13219, EC 1.1.1.51, 1.1.1.64). Catalysed by aldo-keto reductase family 1 member C3: 125625831; testosterone 17beta-dehydrogenase (NADP+): HSD17B3 (125636672).
(7) Androstan-3alpha,17beta-diol <=> Dihydrotestosterone. Androstan-3alpha,17beta-diol + NAD+ <=> Dihydrotestosterone + NADH + H+ (R04330, EC 1.1.1.239, 1.1.1.-). Catalysed by 17beta-estradiol 17-dehydrogenase / all-trans-retinol dehydrogenase (NAD+) / 3alpha(17beta)-hydroxysteroid dehydrogenase (NAD+): 125627856; 11-cis-retinol dehydrogenase / 3alpha-hydroxysteroid dehydrogenase: RDH5 (125627463); retinol dehydrogenase / 3alpha-hydroxysteroid dehydrogenase: DHRS9 (125645122).

Steroid hormone biosynthesis, cholesterol => pregnenolone => progesterone (module M00107, complete in this genome):
(1) Cholesterol => 20alpha-Hydroxycholesterol. Cholesterol + Oxygen + 2 H+ + 2 Reduced adrenal ferredoxin <=> 20alpha-Hydroxycholesterol + H2O + 2 Oxidized adrenal ferredoxin (R01454, EC 1.14.15.6). Catalysed by cholesterol monooxygenase (side-chain-cleaving): CYP11A1 (125644133).
(2) 20alpha-Hydroxycholesterol => 20alpha,22beta-Dihydroxycholesterol. 20alpha-Hydroxycholesterol + Oxygen + 2 Reduced adrenal ferredoxin + 2 H+ <=> 20alpha,22beta-Dihydroxycholesterol + H2O + 2 Oxidized adrenal ferredoxin (R04854, EC 1.14.15.6). Catalysed by cholesterol monooxygenase (side-chain-cleaving): CYP11A1.
(3) From the substrate of step 1: Cholesterol => 22(R)-Hydroxycholesterol. Cholesterol + Oxygen + 2 Reduced adrenal ferredoxin + 2 H+ <=> 22(R)-Hydroxycholesterol + H2O + 2 Oxidized adrenal ferredoxin (R02723, EC 1.14.15.6). Catalysed by cholesterol monooxygenase (side-chain-cleaving): CYP11A1.
(4) 22(R)-Hydroxycholesterol => 20alpha,22beta-Dihydroxycholesterol. 22(R)-Hydroxycholesterol + Oxygen + 2 Reduced adrenal ferredoxin + 2 H+ <=> 20alpha,22beta-Dihydroxycholesterol + H2O + 2 Oxidized adrenal ferredoxin (R04855, EC 1.14.15.6). Catalysed by cholesterol monooxygenase (side-chain-cleaving): CYP11A1.
(5) 20alpha,22beta-Dihydroxycholesterol => Pregnenolone. 20alpha,22beta-Dihydroxycholesterol + Oxygen + 2 Reduced adrenal ferredoxin + 2 H+ <=> 4-Methylpentanal + Pregnenolone + 2 H2O + 2 Oxidized adrenal ferredoxin (R03933, EC 1.14.15.6). Catalysed by cholesterol monooxygenase (side-chain-cleaving): CYP11A1.
(6) Pregnenolone <=> Progesterone. Pregnenolone + NAD+ <=> Progesterone + NADH + H+ (R02216, EC 1.1.1.145, 5.3.3.1). Catalysed by 3beta-hydroxy-Delta5-steroid dehydrogenase / steroid Delta-isomerase: 125622274.

C19/C18-Steroid hormone biosynthesis, pregnenolone => androstenedione => estrone (module M00110, complete in this genome):
(1) Pregnenolone => 17alpha-Hydroxypregnenolone. Reaction R03783 (CYP17A1), as in step 1 of module M00977.
(2) 17alpha-Hydroxypregnenolone => Dehydroepiandrosterone. 17alpha-Hydroxypregnenolone + [Reduced NADPH---hemoprotein reductase] + Oxygen <=> Dehydroepiandrosterone + Acetate + [Oxidized NADPH---hemoprotein reductase] + H2O (R08517, EC 1.14.14.32). Catalysed by steroid 17alpha-monooxygenase / 17alpha-hydroxyprogesterone deacetylase: CYP17A1.
(3) Dehydroepiandrosterone => Androstenedione. Dehydroepiandrosterone + NAD+ <=> Androstenedione + NADH + H+ (R01837, EC 1.1.1.145, 5.3.3.1). Catalysed by 3beta-hydroxy-Delta5-steroid dehydrogenase / steroid Delta-isomerase: 125622274.
(4) Androstenedione => 19-Hydroxyandrost-4-ene-3,17-dione. Androstenedione + [Reduced NADPH---hemoprotein reductase] + Oxygen <=> 19-Hydroxyandrost-4-ene-3,17-dione + [Oxidized NADPH---hemoprotein reductase] + H2O (R01840, EC 1.14.14.14). Catalysed by aromatase: CYP19A1 (125644127).
(5) 19-Hydroxyandrost-4-ene-3,17-dione => 19-Oxoandrost-4-ene-3,17-dione. 19-Hydroxyandrost-4-ene-3,17-dione + [Reduced NADPH---hemoprotein reductase] + Oxygen <=> 19-Oxoandrost-4-ene-3,17-dione + [Oxidized NADPH---hemoprotein reductase] + 2 H2O (R04759, EC 1.14.14.14). Catalysed by aromatase: CYP19A1.
(6) 19-Oxoandrost-4-ene-3,17-dione => Estrone. 19-Oxoandrost-4-ene-3,17-dione + Oxygen + [Reduced NADPH---hemoprotein reductase] <=> Estrone + Formate + [Oxidized NADPH---hemoprotein reductase] + H2O (R02351, EC 1.14.14.14). Catalysed by aromatase: CYP19A1.

C19-Steroid hormone biosynthesis, pregnenolone => testosterone => dihydrotestosterone (module M00976, complete in this genome):
(1) Pregnenolone => 17alpha-Hydroxypregnenolone. Reaction R03783 (CYP17A1), as in step 1 of module M00977.
(2) 17alpha-Hydroxypregnenolone => Dehydroepiandrosterone. Reaction R08517 (CYP17A1), as in step 2 of module M00110.
(3) Dehydroepiandrosterone => Androstenedione. Reaction R01837 (125622274), as in step 3 of module M00110.
(4) Androstenedione <=> Testosterone. Testosterone + NAD+ <=> Androstenedione + NADH + H+ (R01836, EC 1.1.1.239, 1.1.1.51). Catalysed by aldo-keto reductase family 1 member C3: 125625831; 17beta-estradiol 17-dehydrogenase / 3alpha(17beta)-hydroxysteroid dehydrogenase (NAD+): HSD17B2 (125620723); 17beta-estradiol 17-dehydrogenase / all-trans-retinol dehydrogenase (NAD+) / 3alpha(17beta)-hydroxysteroid dehydrogenase (NAD+): 125627856; 17beta-estradiol 17-dehydrogenase / 3alpha(17beta)-hydroxysteroid dehydrogenase (NAD+) / 3-oxoacyl-[acyl-carrier protein] reductase alpha subunit: HSD17B8 (125621410). Alternatively: Testosterone + NADP+ <=> Androstenedione + NADPH + H+ (R01838, EC 1.1.1.51, 1.1.1.64). Catalysed by aldo-keto reductase family 1 member C3: 125625831; testosterone 17beta-dehydrogenase (NADP+): HSD17B3.
(5) Testosterone => Dihydrotestosterone. Dihydrotestosterone + NADP+ <=> Testosterone + NADPH + H+ (R02497, EC 1.3.1.22). Catalysed by 3-oxo-5-alpha-steroid 4-dehydrogenase 1: SRD5A1; 3-oxo-5-alpha-steroid 4-dehydrogenase 2: SRD5A2 (125633826); 3-oxo-5-alpha-steroid 4-dehydrogenase 3 / polyprenol reductase: SRD5A3 (125635909).

C21-Steroid hormone biosynthesis, progesterone => cortisol/cortisone (module M00109, complete in this genome):
(1) Progesterone => 17alpha-Hydroxyprogesterone. Progesterone + [Reduced NADPH---hemoprotein reductase] + Oxygen <=> 17alpha-Hydroxyprogesterone + [Oxidized NADPH---hemoprotein reductase] + H2O (R02211, EC 1.14.14.19). Catalysed by steroid 17alpha-monooxygenase / 17alpha-hydroxyprogesterone deacetylase: CYP17A1.
(2) 17alpha-Hydroxyprogesterone => 11-Deoxycortisol. 17alpha-Hydroxyprogesterone + [Reduced NADPH---hemoprotein reductase] + Oxygen <=> 11-Deoxycortisol + [Oxidized NADPH---hemoprotein reductase] + H2O (R03326, EC 1.14.14.16). Catalysed by steroid 21-monooxygenase: 125621398.
(3) 11-Deoxycortisol => Cortisol. 11-Deoxycortisol + 2 Reduced ferredoxin + Oxygen + 2 H+ <=> Cortisol + 2 Oxidized ferredoxin + H2O (R02843, EC 1.14.15.4). Catalysed by steroid 11beta-monooxygenase: 125630881.
(4) Cortisol => Cortisone. Cortisol + NAD+ <=> Cortisone + NADH + H+ (R02834, EC 1.1.1.-). Catalysed by corticosteroid 11-beta-dehydrogenase isozyme 2: HSD11B2 (125645286). Alternatively: Cortisol + NADP+ <=> Cortisone + NADPH + H+ (R02836, EC 1.1.1.146). Catalysed by corticosteroid 11-beta-dehydrogenase isozyme 1: 125622937, 125625178, 125625179, HSD11B1L (125627000).

C21-Steroid hormone biosynthesis, progesterone => corticosterone/aldosterone (module M00108, partly present):
(1) Progesterone => 11-Deoxycorticosterone. Progesterone + [Reduced NADPH---hemoprotein reductase] + Oxygen <=> 11-Deoxycorticosterone + [Oxidized NADPH---hemoprotein reductase] + H2O (R02213, EC 1.14.14.16). Catalysed by steroid 21-monooxygenase: 125621398.
(2) 11-Deoxycorticosterone => Corticosterone. 11-Deoxycorticosterone + 2 Reduced ferredoxin + Oxygen + 2 H+ <=> Corticosterone + 2 Oxidized ferredoxin + H2O (R03851, EC 1.14.15.4). Catalysed by steroid 11beta-monooxygenase: 125630881.
(3) Corticosterone => 18-Hydroxycorticosterone. Reaction R03262. No gene is listed for this step.
(4) 18-Hydroxycorticosterone => Aldosterone. Reaction R03263. No gene is listed for this step.

Further reactions:
* Pregnenolone => 21-Hydroxypregnenolone. Pregnenolone + [Reduced NADPH---hemoprotein reductase] + Oxygen <=> 21-Hydroxypregnenolone + [Oxidized NADPH---hemoprotein reductase] + H2O (R03784, EC 1.14.14.16). Catalysed by steroid 21-monooxygenase: 125621398.
* 21-Hydroxypregnenolone => 11-Deoxycorticosterone. 21-Hydroxypregnenolone + NAD+ <=> 11-Deoxycorticosterone + NADH + H+ (R04163, EC 1.1.1.145, 5.3.3.1). Catalysed by 3beta-hydroxy-Delta5-steroid dehydrogenase / steroid Delta-isomerase: 125622274.
* 11-Deoxycorticosterone => 5alpha-Dihydrodeoxycorticosterone. 11-Deoxycorticosterone + NADPH + H+ <=> 5alpha-Dihydrodeoxycorticosterone + NADP+ (R08954, EC 1.3.1.22). Catalysed by 3-oxo-5-alpha-steroid 4-dehydrogenase 1: SRD5A1; 3-oxo-5-alpha-steroid 4-dehydrogenase 2: SRD5A2; 3-oxo-5-alpha-steroid 4-dehydrogenase 3 / polyprenol reductase: SRD5A3.
* 5alpha-Dihydrodeoxycorticosterone => Allotetrahydrodeoxycorticosterone. 5alpha-Dihydrodeoxycorticosterone + NADPH + H+ <=> Allotetrahydrodeoxycorticosterone + NADP+ (R08955, EC 1.1.1.213). Catalysed by aldo-keto reductase family 1 member C3: 125625831.
* Pregnenolone => 3beta-Hydroxypregn-5-en-20-one sulfate. Pregnenolone + Sulfate <=> 3beta-Hydroxypregn-5-en-20-one sulfate + H2O (R08942, EC 3.1.6.2). Catalysed by steryl-sulfatase: STS (125640965).
* Pregnenolone => 7alpha-Hydroxypregnenolone. Pregnenolone + NADPH + H+ + Oxygen <=> 7alpha-Hydroxypregnenolone + NADP+ + H2O (R08943, EC 1.14.14.29). Catalysed by 25/26-hydroxycholesterol 7alpha-hydroxylase: CYP7B1 (125632510).
* Pregnenolone => 3beta-Hydroxypregn-5-en-20-one sulfate. Pregnenolone + 3'-Phosphoadenylyl sulfate <=> 3beta-Hydroxypregn-5-en-20-one sulfate + Adenosine 3',5'-bisphosphate (R08978, EC 2.8.2.2). Catalysed by alcohol sulfotransferase: 125625885, 125625886, 125627963, 125627973, SULT2A1 (125629393).
* 17alpha-Hydroxypregnenolone => 17alpha,21-Dihydroxypregnenolone. 17alpha-Hydroxypregnenolone + [Reduced NADPH---hemoprotein reductase] + Oxygen <=> 17alpha,21-Dihydroxypregnenolone + [Oxidized NADPH---hemoprotein reductase] + H2O (R04675, EC 1.14.14.16). Catalysed by steroid 21-monooxygenase: 125621398.
* 17alpha,21-Dihydroxypregnenolone => 11-Deoxycortisol. 11-Deoxycortisol + H+ + NADH <=> 17alpha,21-Dihydroxypregnenolone + NAD+ (R04849, EC 1.1.1.145, 5.3.3.1). Catalysed by 3beta-hydroxy-Delta5-steroid dehydrogenase / steroid Delta-isomerase: 125622274.
* 17alpha,21-Dihydroxypregnenolone => 11beta,17alpha,21-Trihydroxypregnenolone. 17alpha,21-Dihydroxypregnenolone + 2 Reduced ferredoxin + Oxygen + 2 H+ <=> 11beta,17alpha,21-Trihydroxypregnenolone + 2 Oxidized ferredoxin + H2O (R04850, EC 1.14.15.4). Catalysed by steroid 11beta-monooxygenase: 125630881.
* 11beta,17alpha,21-Trihydroxypregnenolone => Cortisol. Cortisol + H+ + NADH <=> 11beta,17alpha,21-Trihydroxypregnenolone + NAD+ (R02840, EC 1.1.1.145, 5.3.3.1). Catalysed by 3beta-hydroxy-Delta5-steroid dehydrogenase / steroid Delta-isomerase: 125622274.
* Cortisol => Dihydrocortisol. Dihydrocortisol + NADP+ <=> Cortisol + NADPH + H+ (R02841, EC 1.3.1.3). Catalysed by 3-oxo-5-beta-steroid 4-dehydrogenase: AKR1D1 (125627201).
* 11beta-Hydroxyandrost-4-ene-3,17-dione => Adrenosterone. 11beta-Hydroxyandrost-4-ene-3,17-dione + NADP+ <=> Adrenosterone + NADPH + H+ (R04758, EC 1.1.1.146). Catalysed by corticosteroid 11-beta-dehydrogenase isozyme 1: 125622937, 125625178, 125625179, HSD11B1L.
* 11beta-Hydroxyandrost-4-ene-3,17-dione => 11beta,17beta-Dihydroxy-4-androsten-3-one. 11beta,17beta-Dihydroxy-4-androsten-3-one + NAD+ <=> 11beta-Hydroxyandrost-4-ene-3,17-dione + NADH + H+ (R08945, EC 1.1.1.62). Catalysed by 17beta-estradiol 17-dehydrogenase: HSD17B1 (125626709); 17beta-estradiol 17-dehydrogenase / very-long-chain 3-oxoacyl-CoA reductase: 125629095, HSD17B12 (125637644); 17beta-estradiol 17-dehydrogenase / 3alpha(17beta)-hydroxysteroid dehydrogenase (NAD+): HSD17B2; 17beta-estradiol 17-dehydrogenase / all-trans-retinol dehydrogenase (NAD+) / 3alpha(17beta)-hydroxysteroid dehydrogenase (NAD+): 125627856; 17beta-estradiol 17-dehydrogenase / 3alpha(17beta)-hydroxysteroid dehydrogenase (NAD+) / 3-oxoacyl-[acyl-carrier protein] reductase alpha subunit: HSD17B8; 17beta-estradiol 17-dehydrogenase / 3beta-hydroxysteroid 3-dehydrogenase: HSD17B7 (125640778).
* 11beta-Hydroxyandrost-4-ene-3,17-dione => 11beta,17beta-Dihydroxy-4-androsten-3-one. 11beta,17beta-Dihydroxy-4-androsten-3-one + NADP+ <=> 11beta-Hydroxyandrost-4-ene-3,17-dione + NADPH + H+ (R08980, EC 1.1.1.62). Catalysed by 17beta-estradiol 17-dehydrogenase: HSD17B1; 17beta-estradiol 17-dehydrogenase / very-long-chain 3-oxoacyl-CoA reductase: 125629095, HSD17B12; 17beta-estradiol 17-dehydrogenase / 3alpha(17beta)-hydroxysteroid dehydrogenase (NAD+): HSD17B2; 17beta-estradiol 17-dehydrogenase / all-trans-retinol dehydrogenase (NAD+) / 3alpha(17beta)-hydroxysteroid dehydrogenase (NAD+): 125627856; 17beta-estradiol 17-dehydrogenase / 3alpha(17beta)-hydroxysteroid dehydrogenase (NAD+) / 3-oxoacyl-[acyl-carrier protein] reductase alpha subunit: HSD17B8; 17beta-estradiol 17-dehydrogenase / 3beta-hydroxysteroid 3-dehydrogenase: HSD17B7.
* 17alpha-Hydroxyprogesterone => 21-Deoxycortisol. 17alpha-Hydroxyprogesterone + 2 Reduced ferredoxin + Oxygen + 2 H+ <=> 21-Deoxycortisol + 2 Oxidized ferredoxin + H2O (R03329, EC 1.14.15.4). Catalysed by steroid 11beta-monooxygenase: 125630881.
* 21-Deoxycortisol => Cortisol. 21-Deoxycortisol + [Reduced NADPH---hemoprotein reductase] + Oxygen <=> Cortisol + [Oxidized NADPH---hemoprotein reductase] + H2O (R02838, EC 1.14.14.16). Catalysed by steroid 21-monooxygenase: 125621398.
* 21-Deoxycortisol => 11beta-Hydroxyandrost-4-ene-3,17-dione. 21-Deoxycortisol + [Reduced NADPH---hemoprotein reductase] + Oxygen <=> 11beta-Hydroxyandrost-4-ene-3,17-dione + Acetate + [Oxidized NADPH---hemoprotein reductase] + H2O (R13460, EC 1.14.14.32). Catalysed by steroid 17alpha-monooxygenase / 17alpha-hydroxyprogesterone deacetylase: CYP17A1.
* 17alpha-Hydroxyprogesterone => Androstenedione. 17alpha-Hydroxyprogesterone + [Reduced NADPH---hemoprotein reductase] + Oxygen <=> Androstenedione + Acetate + [Oxidized NADPH---hemoprotein reductase] + H2O (R08518, EC 1.14.14.32). Catalysed by steroid 17alpha-monooxygenase / 17alpha-hydroxyprogesterone deacetylase: CYP17A1.
* Androstenedione => 5beta-Androstane-3,17-dione. 5beta-Androstane-3,17-dione + NADP+ <=> H+ + NADPH + Androstenedione (R01835, EC 1.3.1.3). Catalysed by 3-oxo-5-beta-steroid 4-dehydrogenase: AKR1D1.
* Etiocholanolone => Etiocholan-3alpha-ol-17-one 3-glucuronide. Etiocholanolone + UDP-glucuronate <=> Etiocholan-3alpha-ol-17-one 3-glucuronide + UDP (R04352, EC 2.4.1.17). Catalysed by glucuronosyltransferase: 125635102, 125644954, 125644956.
* Androstenedione => 11beta-Hydroxyandrost-4-ene-3,17-dione. 2 Reduced adrenal ferredoxin + Androstenedione + Oxygen + 2 H+ <=> 11beta-Hydroxyandrost-4-ene-3,17-dione + 2 Oxidized adrenal ferredoxin + H2O (R02725, EC 1.14.15.4). Catalysed by steroid 11beta-monooxygenase: 125630881.
* Androstenedione => 5alpha-Androstane-3,17-dione. 5alpha-Androstane-3,17-dione + NADP+ <=> Androstenedione + NADPH + H+ (R10242, EC 1.3.1.22). Catalysed by 3-oxo-5-alpha-steroid 4-dehydrogenase 1: SRD5A1; 3-oxo-5-alpha-steroid 4-dehydrogenase 2: SRD5A2; 3-oxo-5-alpha-steroid 4-dehydrogenase 3 / polyprenol reductase: SRD5A3.
* 5alpha-Androstane-3,17-dione => Androsterone. Androsterone + NAD+ <=> 5alpha-Androstane-3,17-dione + NADH + H+ (R02476, EC 1.1.1.239, 1.1.1.-). Catalysed by 17beta-estradiol 17-dehydrogenase / all-trans-retinol dehydrogenase (NAD+) / 3alpha(17beta)-hydroxysteroid dehydrogenase (NAD+): 125627856; 11-cis-retinol dehydrogenase / 3alpha-hydroxysteroid dehydrogenase: RDH5; retinol dehydrogenase / 3alpha-hydroxysteroid dehydrogenase: DHRS9.
* Androsterone => Androsterone glucuronide. Androsterone + UDP-glucuronate <=> Androsterone glucuronide + UDP (R02478, EC 2.4.1.17). Catalysed by glucuronosyltransferase: 125635102, 125644954, 125644956.
* 5alpha-Androstane-3,17-dione => Dihydrotestosterone. 5alpha-Androstane-3,17-dione + NADPH + H+ <=> Dihydrotestosterone + NADP+ (R13220, EC 1.1.1.51, 1.1.1.64). Catalysed by aldo-keto reductase family 1 member C3: 125625831; testosterone 17beta-dehydrogenase (NADP+): HSD17B3.
* 5alpha-Androstane-3,17-dione => Dihydrotestosterone. 5alpha-Androstane-3,17-dione + NADH + H+ <=> Dihydrotestosterone + NAD+ (R13221, EC 1.1.1.51). Catalysed by aldo-keto reductase family 1 member C3: 125625831.
* Cholesterol => Cholesterol sulfate. Cholesterol + Sulfate <=> Cholesterol sulfate + H2O (R08941, EC 3.1.6.2). Catalysed by steryl-sulfatase: STS.
* Cholesterol => Cholesterol sulfate. Cholesterol + 3'-Phosphoadenylyl sulfate <=> Cholesterol sulfate + Adenosine 3',5'-bisphosphate (R08977, EC 2.8.2.2). Catalysed by alcohol sulfotransferase: 125625885, 125625886, 125627963, 125627973, SULT2A1.
* 20alpha-Hydroxycholesterol => 17alpha,20alpha-Dihydroxycholesterol. 20alpha-Hydroxycholesterol + [Reduced NADPH---hemoprotein reductase] + Oxygen <=> 17alpha,20alpha-Dihydroxycholesterol + [Oxidized NADPH---hemoprotein reductase] + H2O (R04853, EC 1.14.14.19). Catalysed by steroid 17alpha-monooxygenase / 17alpha-hydroxyprogesterone deacetylase: CYP17A1.
* 17alpha,20alpha-Dihydroxycholesterol => 4-Methylpentanal + 17alpha-Hydroxypregnenolone. 17alpha,20alpha-Dihydroxycholesterol + 2 Oxygen + 4 H+ + 4 Reduced adrenal ferredoxin <=> 17alpha-Hydroxypregnenolone + 4-Methylpentanal + 3 H2O + 4 Oxidized adrenal ferredoxin (R04676, EC 1.14.15.6). Catalysed by cholesterol monooxygenase (side-chain-cleaving): CYP11A1.
* Progesterone => 5alpha-Pregnane-3,20-dione. 5alpha-Pregnane-3,20-dione + NADP+ <=> Progesterone + NADPH + H+ (R02208, EC 1.3.1.22). Catalysed by 3-oxo-5-alpha-steroid 4-dehydrogenase 1: SRD5A1; 3-oxo-5-alpha-steroid 4-dehydrogenase 2: SRD5A2; 3-oxo-5-alpha-steroid 4-dehydrogenase 3 / polyprenol reductase: SRD5A3.
* 5alpha-Pregnane-3,20-dione => Allopregnanolone. 5alpha-Pregnane-3,20-dione + NADPH + H+ <=> Allopregnanolone + NADP+ (R08957, EC 1.1.1.213). Catalysed by aldo-keto reductase family 1 member C3: 125625831.
* Allopregnanolone => 5alpha-Pregnane-3alpha,17alpha-diol-20-one. Allopregnanolone + [Reduced NADPH---hemoprotein reductase] + Oxygen <=> 5alpha-Pregnane-3alpha,17alpha-diol-20-one + [Oxidized NADPH---hemoprotein reductase] + H2O (R13213, EC 1.14.14.19). Catalysed by steroid 17alpha-monooxygenase / 17alpha-hydroxyprogesterone deacetylase: CYP17A1.
* 5alpha-Pregnan-20alpha-ol-3-one => 5alpha-Pregnane-3alpha,20alpha-diol. 5alpha-Pregnan-20alpha-ol-3-one + NADPH + H+ <=> 5alpha-Pregnane-3alpha,20alpha-diol + NADP+ (R08960, EC 1.1.1.213). Catalysed by aldo-keto reductase family 1 member C3: 125625831.
* 5alpha-Pregnane-3,20-dione => 5alpha-Pregnan-17alpha-ol-3,20-dione. 5alpha-Pregnane-3,20-dione + [Reduced NADPH---hemoprotein reductase] + Oxygen <=> 5alpha-Pregnan-17alpha-ol-3,20-dione + [Oxidized NADPH---hemoprotein reductase] + H2O (R13212, EC 1.14.14.19). Catalysed by steroid 17alpha-monooxygenase / 17alpha-hydroxyprogesterone deacetylase: CYP17A1.
* Progesterone <=> 5beta-Pregnane-3,20-dione. 5beta-Pregnane-3,20-dione + Acceptor <=> Progesterone + Reduced acceptor (R02215, EC 1.3.99.6). Catalysed by 3-oxo-5-beta-steroid 4-dehydrogenase: AKR1D1.
* Progesterone => 11beta-Hydroxyprogesterone. Progesterone + 2 Reduced ferredoxin + Oxygen + 2 H+ <=> 11beta-Hydroxyprogesterone + 2 Oxidized ferredoxin + H2O (R02218, EC 1.14.15.4). Catalysed by steroid 11beta-monooxygenase: 125630881.
* 11beta-Hydroxyprogesterone => Corticosterone. 11beta-Hydroxyprogesterone + [Reduced NADPH---hemoprotein reductase] + Oxygen <=> Corticosterone + [Oxidized NADPH---hemoprotein reductase] + H2O (R03849, EC 1.14.14.16). Catalysed by steroid 21-monooxygenase: 125621398.
* Corticosterone => 11-Dehydrocorticosterone. Corticosterone + NAD+ <=> 11-Dehydrocorticosterone + NADH + H+ (R03847, EC 1.1.1.-). Catalysed by corticosteroid 11-beta-dehydrogenase isozyme 2: HSD11B2.
* Corticosterone => 11-Dehydrocorticosterone. Corticosterone + NADP+ <=> 11-Dehydrocorticosterone + NADPH + H+ (R03848, EC 1.1.1.146). Catalysed by corticosteroid 11-beta-dehydrogenase isozyme 1: 125622937, 125625178, 125625179, HSD11B1L.
* 11beta-Hydroxyprogesterone => 21-Deoxycortisol. 21-Deoxycortisol + [Oxidized NADPH---hemoprotein reductase] + H2O <=> 11beta-Hydroxyprogesterone + [Reduced NADPH---hemoprotein reductase] + Oxygen (R04852, EC 1.14.14.19). Catalysed by steroid 17alpha-monooxygenase / 17alpha-hydroxyprogesterone deacetylase: CYP17A1.
* Progesterone => 5beta-Pregnane-3,20-dione. Progesterone + NADPH + H+ <=> 5beta-Pregnane-3,20-dione + NADP+ (R02219, EC 1.3.1.3). Catalysed by 3-oxo-5-beta-steroid 4-dehydrogenase: AKR1D1.
* Dehydroepiandrosterone => Dehydroepiandrosterone sulfate. 3'-Phosphoadenylyl sulfate + Dehydroepiandrosterone <=> Adenosine 3',5'-bisphosphate + Dehydroepiandrosterone sulfate (R03405, EC 2.8.2.2). Catalysed by alcohol sulfotransferase: 125625885, 125625886, 125627963, 125627973, SULT2A1.
* Dehydroepiandrosterone sulfate => Dehydroepiandrosterone. Dehydroepiandrosterone sulfate + H2O <=> Dehydroepiandrosterone + Sulfate (R03404, EC 3.1.6.2). Catalysed by steryl-sulfatase: STS.
* Dehydroepiandrosterone => Androstenediol. Androstenediol + NAD+ <=> Dehydroepiandrosterone + NADH + H+ (R03406, EC 1.1.1.51). Catalysed by aldo-keto reductase family 1 member C3: 125625831.
* Androstenediol => Testosterone. Testosterone + H+ + NADH <=> Androstenediol + NAD+ (R02499, EC 1.1.1.145, 5.3.3.1). Catalysed by 3beta-hydroxy-Delta5-steroid dehydrogenase / steroid Delta-isomerase: 125622274.
* Testosterone => 5beta-Dihydrotestosterone. 5beta-Dihydrotestosterone + NADP+ <=> Testosterone + NADPH + H+ (R02498, EC 1.3.1.3). Catalysed by 3-oxo-5-beta-steroid 4-dehydrogenase: AKR1D1.
* Testosterone => 19-Hydroxytestosterone. Testosterone + [Reduced NADPH---hemoprotein reductase] + Oxygen <=> 19-Hydroxytestosterone + [Oxidized NADPH---hemoprotein reductase] + H2O (R02501, EC 1.14.14.14). Catalysed by aromatase: CYP19A1.
* 19-Hydroxytestosterone => 19-Oxotestosterone. 19-Hydroxytestosterone + [Reduced NADPH---hemoprotein reductase] + Oxygen <=> 19-Oxotestosterone + [Oxidized NADPH---hemoprotein reductase] + 2 H2O (R04761, EC 1.14.14.14). Catalysed by aromatase: CYP19A1.
* 19-Oxotestosterone => Estradiol-17beta. 19-Oxotestosterone + Oxygen + [Reduced NADPH---hemoprotein reductase] <=> Estradiol-17beta + Formate + [Oxidized NADPH---hemoprotein reductase] + H2O (R03087, EC 1.14.14.14). Catalysed by aromatase: CYP19A1.
* Estradiol-17beta <=> Estrone. Estradiol-17beta + NAD+ <=> Estrone + NADH + H+ (R02352, EC 1.1.1.51, 1.1.1.62). Catalysed by 17beta-estradiol 17-dehydrogenase: HSD17B1; aldo-keto reductase family 1 member C3: 125625831; 17beta-estradiol 17-dehydrogenase / very-long-chain 3-oxoacyl-CoA reductase: 125629095, HSD17B12; 17beta-estradiol 17-dehydrogenase / 3alpha(17beta)-hydroxysteroid dehydrogenase (NAD+): HSD17B2; 17beta-estradiol 17-dehydrogenase / all-trans-retinol dehydrogenase (NAD+) / 3alpha(17beta)-hydroxysteroid dehydrogenase (NAD+): 125627856; 17beta-estradiol 17-dehydrogenase / 3alpha(17beta)-hydroxysteroid dehydrogenase (NAD+) / 3-oxoacyl-[acyl-carrier protein] reductase alpha subunit: HSD17B8; 17beta-estradiol 17-dehydrogenase / 3beta-hydroxysteroid 3-dehydrogenase: HSD17B7.
* 2-Hydroxyestrone => 2-Methoxyestrone. 2-Hydroxyestrone + S-Adenosyl-L-methionine <=> 2-Methoxyestrone + S-Adenosyl-L-homocysteine (R04762, EC 2.1.1.6). Catalysed by catechol O-methyltransferase: COMT (125623173), TOMT (125637295).
* 2-Methoxyestrone => 2-Methoxyestrone 3-glucuronide. 2-Methoxyestrone + UDP-glucuronate <=> 2-Methoxyestrone 3-glucuronide + UDP (R04353, EC 2.4.1.17). Catalysed by glucuronosyltransferase: 125635102, 125644954, 125644956.
* Estrone => 16alpha-Hydroxyestrone. Estrone + H+ + Oxygen + NADPH <=> 16alpha-Hydroxyestrone + NADP+ + H2O (R02356, EC 1.14.14.1). Catalysed by cytochrome P450 family 3 subfamily A: 125643929, 125644066, 125644068.
* Estrone => Estrone glucuronide. Estrone + UDP-glucuronate <=> Estrone glucuronide + UDP (R02358, EC 2.4.1.17). Catalysed by glucuronosyltransferase: 125635102, 125644954, 125644956.
* Estradiol-17beta <=> Estrone. Estradiol-17beta + NADP+ <=> Estrone + NADPH + H+ (R02353, EC 1.1.1.51, 1.1.1.62). Catalysed by 17beta-estradiol 17-dehydrogenase: HSD17B1; aldo-keto reductase family 1 member C3: 125625831; 17beta-estradiol 17-dehydrogenase / very-long-chain 3-oxoacyl-CoA reductase: 125629095, HSD17B12; 17beta-estradiol 17-dehydrogenase / 3alpha(17beta)-hydroxysteroid dehydrogenase (NAD+): HSD17B2; 17beta-estradiol 17-dehydrogenase / all-trans-retinol dehydrogenase (NAD+) / 3alpha(17beta)-hydroxysteroid dehydrogenase (NAD+): 125627856; 17beta-estradiol 17-dehydrogenase / 3alpha(17beta)-hydroxysteroid dehydrogenase (NAD+) / 3-oxoacyl-[acyl-carrier protein] reductase alpha subunit: HSD17B8; 17beta-estradiol 17-dehydrogenase / 3beta-hydroxysteroid 3-dehydrogenase: HSD17B7.
* Estradiol-17beta => 2-Hydroxyestradiol. Estradiol-17beta + H+ + Oxygen + NADH <=> 2-Hydroxyestradiol + NAD+ + H2O (R03088, EC 1.14.14.1). Catalysed by cytochrome P450 family 1 subfamily B1: CYP1B1 (125633811).
* 2-Hydroxyestradiol => 2-Methoxy-17beta-estradiol. 2-Hydroxyestradiol + S-Adenosyl-L-methionine <=> 2-Methoxy-17beta-estradiol + S-Adenosyl-L-homocysteine (R04764, EC 2.1.1.6). Catalysed by catechol O-methyltransferase: COMT, TOMT.
* 2-Methoxy-17beta-estradiol => 2-Methoxy-estradiol-17beta 3-glucuronide. 2-Methoxy-17beta-estradiol + UDP-glucuronate <=> 2-Methoxy-estradiol-17beta 3-glucuronide + UDP (R04354, EC 2.4.1.17). Catalysed by glucuronosyltransferase: 125635102, 125644954, 125644956.
* Estriol <=> 16alpha-Hydroxyestrone. Estriol + NAD+ <=> 16alpha-Hydroxyestrone + NADH + H+ (R04681, EC 1.1.1.62). Catalysed by 17beta-estradiol 17-dehydrogenase: HSD17B1; 17beta-estradiol 17-dehydrogenase / very-long-chain 3-oxoacyl-CoA reductase: 125629095, HSD17B12; 17beta-estradiol 17-dehydrogenase / 3alpha(17beta)-hydroxysteroid dehydrogenase (NAD+): HSD17B2; 17beta-estradiol 17-dehydrogenase / all-trans-retinol dehydrogenase (NAD+) / 3alpha(17beta)-hydroxysteroid dehydrogenase (NAD+): 125627856; 17beta-estradiol 17-dehydrogenase / 3alpha(17beta)-hydroxysteroid dehydrogenase (NAD+) / 3-oxoacyl-[acyl-carrier protein] reductase alpha subunit: HSD17B8; 17beta-estradiol 17-dehydrogenase / 3beta-hydroxysteroid 3-dehydrogenase: HSD17B7.
* Estriol <=> 16alpha-Hydroxyestrone. Estriol + NADP+ <=> 16alpha-Hydroxyestrone + NADPH + H+ (R04682, EC 1.1.1.62). Catalysed by 17beta-estradiol 17-dehydrogenase: HSD17B1; 17beta-estradiol 17-dehydrogenase / very-long-chain 3-oxoacyl-CoA reductase: 125629095, HSD17B12; 17beta-estradiol 17-dehydrogenase / 3alpha(17beta)-hydroxysteroid dehydrogenase (NAD+): HSD17B2; 17beta-estradiol 17-dehydrogenase / all-trans-retinol dehydrogenase (NAD+) / 3alpha(17beta)-hydroxysteroid dehydrogenase (NAD+): 125627856; 17beta-estradiol 17-dehydrogenase / 3alpha(17beta)-hydroxysteroid dehydrogenase (NAD+) / 3-oxoacyl-[acyl-carrier protein] reductase alpha subunit: HSD17B8; 17beta-estradiol 17-dehydrogenase / 3beta-hydroxysteroid 3-dehydrogenase: HSD17B7.
* Estriol => 16-Glucuronide-estriol. UDP-glucuronate + Estriol <=> UDP + 16-Glucuronide-estriol (R04683, EC 2.4.1.17). Catalysed by glucuronosyltransferase: 125635102, 125644954, 125644956.
* Estradiol-17beta => 2-Hydroxyestradiol. Estradiol-17beta + H+ + Oxygen + NADPH <=> 2-Hydroxyestradiol + NADP+ + H2O (R03090, EC 1.14.14.1). Catalysed by cytochrome P450 family 1 subfamily B1: CYP1B1.
* Estradiol-17beta => Estradiol-17beta 3-glucuronide. Estradiol-17beta + UDP-glucuronate <=> Estradiol-17beta 3-glucuronide + UDP (R03091, EC 2.4.1.17). Catalysed by glucuronosyltransferase: 125635102, 125644954, 125644956.
* Testosterone => Testosterone glucuronide. Testosterone + UDP-glucuronate <=> Testosterone glucuronide + UDP (R02502, EC 2.4.1.17). Catalysed by glucuronosyltransferase: 125635102, 125644954, 125644956.
* Dehydroepiandrosterone => Androstenediol. Androstenediol + NADP+ <=> Dehydroepiandrosterone + NADPH + H+ (R03407, EC 1.1.1.51). Catalysed by aldo-keto reductase family 1 member C3: 125625831.
* Dehydroepiandrosterone <=> 16alpha-Hydroxydehydroepiandrosterone. Dehydroepiandrosterone + H+ + Oxygen + NADPH <=> 16alpha-Hydroxydehydroepiandrosterone + NADP+ + H2O (R03408, EC 1.14.14.1). Catalysed by cytochrome P450 family 2 subfamily C: 125621101; cytochrome P450 family 2 subfamily D: 125629947, 125629953; cytochrome P450 family 3 subfamily A: 125643929, 125644066, 125644068.
* 16alpha-Hydroxydehydroepiandrosterone => 16alpha-Hydroxyandrost-4-ene-3,17-dione. 16alpha-Hydroxyandrost-4-ene-3,17-dione + H+ + NADH <=> 16alpha-Hydroxydehydroepiandrosterone + NAD+ (R04678, EC 1.1.1.145, 5.3.3.1). Catalysed by 3beta-hydroxy-Delta5-steroid dehydrogenase / steroid Delta-isomerase: 125622274.
* Dehydroepiandrosterone => 7alpha-Hydroxydehydroepiandrosterone. Dehydroepiandrosterone + Oxygen + [Reduced NADPH---hemoprotein reductase] <=> 7alpha-Hydroxydehydroepiandrosterone + [Oxidized NADPH---hemoprotein reductase] + H2O (R08961, EC 1.14.14.23). Catalysed by cholesterol 7alpha-monooxygenase: CYP7A1 (125631059).
* Aldosterone => 11beta,21-Dihydroxy-3,20-oxo-5beta-pregnan-18-al. 11beta,21-Dihydroxy-3,20-oxo-5beta-pregnan-18-al + NADP+ <=> Aldosterone + NADPH + H+ (R03713, EC 1.3.1.3). Catalysed by 3-oxo-5-beta-steroid 4-dehydrogenase: AKR1D1.
* Cortisone => 17alpha,21-Dihydroxy-5beta-pregnane-3,11,20-trione. 17alpha,21-Dihydroxy-5beta-pregnane-3,11,20-trione + NADP+ <=> Cortisone + NADPH + H+ (R02893, EC 1.3.1.3). Catalysed by 3-oxo-5-beta-steroid 4-dehydrogenase: AKR1D1.
* Tetrahydrocorticosterone => 3alpha,21-Dihydroxy-5beta-pregnane-11,20-dione. Tetrahydrocorticosterone + NADP+ <=> 3alpha,21-Dihydroxy-5beta-pregnane-11,20-dione + NADPH + H+ (R04840, EC 1.1.1.146). Catalysed by corticosteroid 11-beta-dehydrogenase isozyme 1: 125622937, 125625178, 125625179, HSD11B1L.

Other genes on the map:
* DHRS11 (125623998): dehydrogenase/reductase SDR family member 11 isoform X1 [K22970; EC 1.1.1.62, 1.1.1.270]

Modules complete in this genome:
* Steroid hormone biosynthesis, cholesterol => pregnenolone => progesterone (M00107)
* C21-Steroid hormone biosynthesis, progesterone => cortisol/cortisone (M00109)
* C19/C18-Steroid hormone biosynthesis, pregnenolone => androstenedione => estrone (M00110)
* C19-Steroid hormone biosynthesis (androgen backdoor pathway), pregnenolone => androsterone => dihydrotestosterone (M00977)
* C19-Steroid hormone biosynthesis, pregnenolone => testosterone => dihydrotestosterone (M00976)
